Pathway: Peptidoglycan biosynthesis - Herpetosiphon aurantiacus
KEGG pathway hau00550
Organism: Herpetosiphon aurantiacus (Prokaryotes > Bacteria > Chloroflexota > Herpetosiphon)
Genes are placed on KEGG's reference pathway by orthology. The organism may not use every step.
Class: Metabolism > Glycan biosynthesis and metabolism

Reactions
UDP-N-acetyl-alpha-D-glucosamine => UDP-N-acetyl-3-(1-carboxyvinyl)-D-glucosamine. Phosphoenolpyruvate + UDP-N-acetyl-alpha-D-glucosamine <=> UDP-N-acetyl-3-(1-carboxyvinyl)-D-glucosamine + Orthophosphate (R00660, EC 2.5.1.7). Catalysed by UDP-N-acetylglucosamine 1-carboxyvinyltransferase: Haur_0837.
UDP-N-acetyl-3-(1-carboxyvinyl)-D-glucosamine => UDP-N-acetylmuramate. UDP-N-acetylmuramate + NAD+ <=> UDP-N-acetyl-3-(1-carboxyvinyl)-D-glucosamine + NADH + H+ (R03191, EC 1.3.1.98). Catalysed by UDP-N-acetylmuramate dehydrogenase: Haur_3507.
UDP-N-acetylmuramate => UDP-N-acetylmuramoyl-L-alanine. ATP + UDP-N-acetylmuramate + L-Alanine <=> ADP + Orthophosphate + UDP-N-acetylmuramoyl-L-alanine (R03193, EC 6.3.2.8). Catalysed by UDP-N-acetylmuramate--alanine ligase: Haur_3509.
UDP-N-acetylmuramoyl-L-alanine => UDP-N-acetylmuramoyl-L-alanyl-D-glutamate. ATP + UDP-N-acetylmuramoyl-L-alanine + D-Glutamate <=> ADP + Orthophosphate + UDP-N-acetylmuramoyl-L-alanyl-D-glutamate (R02783, EC 6.3.2.9). Catalysed by UDP-N-acetylmuramoylalanine--D-glutamate ligase: Haur_3514.
UDP-N-acetylmuramoyl-L-alanyl-gamma-D-glutamyl-L-lysine + D-Alanyl-D-alanine => UDPMurNAc(oyl-L-Ala-D-gamma-Glu-L-Lys-D-Ala-D-Ala). ATP + UDP-N-acetylmuramoyl-L-alanyl-gamma-D-glutamyl-L-lysine + D-Alanyl-D-alanine <=> ADP + Orthophosphate + UDPMurNAc(oyl-L-Ala-D-gamma-Glu-L-Lys-D-Ala-D-Ala) (R04573, EC 6.3.2.10). Catalysed by Alr-MurF fusion protein: Haur_4765; UDP-N-acetylmuramoyl-tripeptide--D-alanyl-D-alanine ligase: Haur_3516.
UDPMurNAc(oyl-L-Ala-D-gamma-Glu-L-Lys-D-Ala-D-Ala) + di-trans,poly-cis-Undecaprenyl phosphate => MurAc(oyl-L-Ala-D-gamma-Glu-L-Lys-D-Ala-D-Ala)-diphospho-undecaprenol. UDPMurNAc(oyl-L-Ala-D-gamma-Glu-L-Lys-D-Ala-D-Ala) + di-trans,poly-cis-Undecaprenyl phosphate <=> UMP + MurAc(oyl-L-Ala-D-gamma-Glu-L-Lys-D-Ala-D-Ala)-diphospho-undecaprenol (R05629, EC 2.7.8.13). Catalysed by phospho-N-acetylmuramoyl-pentapeptide-transferase: Haur_3515.
MurAc(oyl-L-Ala-D-gamma-Glu-L-Lys-D-Ala-D-Ala)-diphospho-undecaprenol => Undecaprenyl-diphospho-N-acetylmuramoyl-(N-acetylglucosamine)-L-alanyl-gamma-D-glutamyl-L-lysyl-D-alanyl-D-alanine. MurAc(oyl-L-Ala-D-gamma-Glu-L-Lys-D-Ala-D-Ala)-diphospho-undecaprenol + UDP-N-acetyl-alpha-D-glucosamine <=> Undecaprenyl-diphospho-N-acetylmuramoyl-(N-acetylglucosamine)-L-alanyl-gamma-D-glutamyl-L-lysyl-D-alanyl-D-alanine + UDP (R05662, EC 2.4.1.227). Catalysed by UDP-N-acetylglucosamine--N-acetylmuramyl-(pentapeptide) pyrophosphoryl-undecaprenol N-acetylglucosamine transferase: Haur_3511.
Undecaprenyl-diphospho-N-acetylmuramoyl-(N-acetylglucosamine)-L-alanyl-gamma-D-glutamyl-L-lysyl-D-alanyl-D-alanine => Undecaprenyl-diphospho-N-acetylmuramoyl-(N-acetylglucosamine)-L-alanyl-D-isoglutaminyl-L-lysyl-D-alanyl-D-alanine. ATP + Undecaprenyl-diphospho-N-acetylmuramoyl-(N-acetylglucosamine)-L-alanyl-gamma-D-glutamyl-L-lysyl-D-alanyl-D-alanine + Ammonia <=> ADP + Orthophosphate + Undecaprenyl-diphospho-N-acetylmuramoyl-(N-acetylglucosamine)-L-alanyl-D-isoglutaminyl-L-lysyl-D-alanyl-D-alanine (R05030, EC 6.3.5.13). Catalysed by lipid II isoglutaminyl synthase (glutamine-hydrolysing): Haur_2612; lipid II isoglutaminyl synthase (glutamine-hydrolysing): Haur_3614.
UDP-N-acetylmuramoyl-L-alanyl-D-glutamate => UDP-N-acetylmuramoyl-L-alanyl-gamma-D-glutamyl-meso-2,6-diaminopimelate. ATP + UDP-N-acetylmuramoyl-L-alanyl-D-glutamate + meso-2,6-Diaminoheptanedioate <=> ADP + Orthophosphate + UDP-N-acetylmuramoyl-L-alanyl-gamma-D-glutamyl-meso-2,6-diaminopimelate (R02788, EC 6.3.2.13). Catalysed by UDP-N-acetylmuramoyl-L-alanyl-D-glutamate--2,6-diaminopimelate ligase: Haur_0084.
UDP-N-acetylmuramoyl-L-alanyl-gamma-D-glutamyl-meso-2,6-diaminopimelate + D-Alanyl-D-alanine => UDP-N-acetylmuramoyl-L-alanyl-D-glutamyl-6-carboxy-L-lysyl-D-alanyl-D-alanine. ATP + UDP-N-acetylmuramoyl-L-alanyl-gamma-D-glutamyl-meso-2,6-diaminopimelate + D-Alanyl-D-alanine <=> ADP + Orthophosphate + UDP-N-acetylmuramoyl-L-alanyl-D-glutamyl-6-carboxy-L-lysyl-D-alanyl-D-alanine (R04617, EC 6.3.2.10). Catalysed by Alr-MurF fusion protein: Haur_4765; UDP-N-acetylmuramoyl-tripeptide--D-alanyl-D-alanine ligase: Haur_3516.
UDP-N-acetylmuramoyl-L-alanyl-D-glutamyl-6-carboxy-L-lysyl-D-alanyl-D-alanine + di-trans,poly-cis-Undecaprenyl phosphate => Undecaprenyl-diphospho-N-acetylmuramoyl-L-alanyl-D-glutamyl-meso-2,6-diaminopimeloyl-D-alanyl-D-alanine. UDP-N-acetylmuramoyl-L-alanyl-D-glutamyl-6-carboxy-L-lysyl-D-alanyl-D-alanine + di-trans,poly-cis-Undecaprenyl phosphate <=> UMP + Undecaprenyl-diphospho-N-acetylmuramoyl-L-alanyl-D-glutamyl-meso-2,6-diaminopimeloyl-D-alanyl-D-alanine (R05630, EC 2.7.8.13). Catalysed by phospho-N-acetylmuramoyl-pentapeptide-transferase: Haur_3515.
Undecaprenyl-diphospho-N-acetylmuramoyl-L-alanyl-D-glutamyl-meso-2,6-diaminopimeloyl-D-alanyl-D-alanine => Undecaprenyl-diphospho-N-acetylmuramoyl-(N-acetylglucosamine)-L-alanyl-D-glutamyl-meso-2,6-diaminopimeloyl-D-alanyl-D-alanine. Undecaprenyl-diphospho-N-acetylmuramoyl-L-alanyl-D-glutamyl-meso-2,6-diaminopimeloyl-D-alanyl-D-alanine + UDP-N-acetyl-alpha-D-glucosamine <=> Undecaprenyl-diphospho-N-acetylmuramoyl-(N-acetylglucosamine)-L-alanyl-D-glutamyl-meso-2,6-diaminopimeloyl-D-alanyl-D-alanine + UDP (R05032, EC 2.4.1.227). Catalysed by UDP-N-acetylglucosamine--N-acetylmuramyl-(pentapeptide) pyrophosphoryl-undecaprenol N-acetylglucosamine transferase: Haur_3511.
UDP-N-acetyl-3-(1-carboxyvinyl)-D-glucosamine => UDP-N-acetylmuramate. UDP-N-acetylmuramate + NADP+ <=> UDP-N-acetyl-3-(1-carboxyvinyl)-D-glucosamine + NADPH + H+ (R03192, EC 1.3.1.98). Catalysed by UDP-N-acetylmuramate dehydrogenase: Haur_3507.
D-Alanine <=> D-Alanyl-D-alanine. ATP + 2 D-Alanine <=> ADP + Orthophosphate + D-Alanyl-D-alanine (R01150, EC 6.3.2.4). Catalysed by D-alanine-D-alanine ligase: Haur_3506.
trans,trans-Farnesyl diphosphate => di-trans,poly-cis-Undecaprenyl diphosphate. trans,trans-Farnesyl diphosphate + 8 Isopentenyl diphosphate <=> di-trans,poly-cis-Undecaprenyl diphosphate + 8 Diphosphate (R06447, EC 2.5.1.31). Catalysed by undecaprenyl diphosphate synthase: Haur_0177.
di-trans,poly-cis-Undecaprenyl diphosphate => di-trans,poly-cis-Undecaprenyl phosphate. di-trans,poly-cis-Undecaprenyl diphosphate + H2O <=> di-trans,poly-cis-Undecaprenyl phosphate + Orthophosphate (R05627, EC 3.6.1.27). Catalysed by undecaprenyl-diphosphatase: Haur_0708.

Other genes on the map
Haur_1449: cell cycle protein [K03588; EC 2.4.99.28]
Haur_3512: cell division protein FtsW [K03588; EC 2.4.99.28]
Haur_4040: cell cycle protein [K05837; EC 2.4.99.28]
Haur_4774: penicillin-binding protein transpeptidase [K05515; EC 3.4.16.4]
Haur_3517: Peptidoglycan glycosyltransferase [K03587; EC 3.4.16.4]
Haur_3814: penicillin-binding protein transpeptidase [K05364]
